Root structure development

Organism: Brassica oleracea
Source: Plant Reactome R-BOL-9640032; GO: root development (GO:0048364)

Inferred computationally, by protein orthology, from the curated rice pathway; names of forms and residue numbers follow that pathway's proteins.

Parent pathway: Vegetative structure development
Contains the pathways:
- Development of root hair
- Primary root development
- Crown root development
- Lateral root development
- Root elongation

Members (sub-pathways included) (89): Bo01485s010, Bo3g077410, Bo3g077420, Bo4g106540, Bo8g094550, Bo8g098050, LOC106292592, LOC106293857, LOC106295547, LOC106295924, LOC106296094, LOC106296417, LOC106296747, LOC106296891, LOC106298269, LOC106298961, LOC106299292, LOC106300535, LOC106300894, LOC106301426, LOC106304711, LOC106305097, LOC106305761, LOC106306583, LOC106306973, LOC106307035, LOC106307041, LOC106307715, LOC106308131, LOC106308165, LOC106308168, LOC106309644, LOC106310267, LOC106311020, LOC106311068, LOC106311321, LOC106311850, LOC106312188, LOC106312270, LOC106312703, LOC106315447, LOC106315833, LOC106316816, LOC106317100, LOC106317273, LOC106317306, LOC106317729, LOC106318219, LOC106318321, LOC106318448, LOC106320163, LOC106321022, LOC106322655, LOC106325632, LOC106325825, LOC106325843, LOC106327221, LOC106327239, LOC106328360, LOC106331407, LOC106331513, LOC106331616, LOC106331890, LOC106333076, LOC106334002, LOC106334909, LOC106335491, LOC106335985, LOC106336038, LOC106336133, LOC106336154, LOC106336245, LOC106336632, LOC106336744, LOC106336983, LOC106337767, LOC106337844, LOC106340403, LOC106340633, LOC106340795, LOC106340796, LOC106342063, LOC106342542, LOC106342627, LOC106342708, LOC106343237, LOC106343730, LOC106343782, LOC106344084